Organism: Carica papaya
Source: MapMan bin assignment (PLAZA 5.0)

Genes assigned to this bin (1):
- Cpa.g.sc23.111

MapMan bin: Protein biosynthesis > organelle machinery > plastidial ribosome > plastidial ribosome-associated proteins > ribosome biogenesis factor (CGL20)
Identifier: 17.7.2.3.5
Parent bin: Protein biosynthesis > organelle machinery > plastidial ribosome > plastidial ribosome-associated proteins
